Organism: Micromonospora marina. Proteins placed by automatic annotation (unreviewed entries).

Member: tRNA (guanine(46)-N(7))-methyltransferase (EC 2.1.1.33). Genes: trmB (GA0070215_1197, A0A1C4ZMS8)
  guanosine(46) in tRNA + S-adenosyl-L-methionine = N(7)-methylguanosine(46) in tRNA + S-adenosyl-L-homocysteine [RHEA:42708]

Pathway: N(7)-methylguanine-tRNA biosynthesis (trna modification) in Micromonospora marina.
